Organism: Talaromyces atroroseus. Proteins placed by automatic annotation (unreviewed entries).

Other members. Genes: UA08_08446 (A0A1Q5Q7K0)

Pathway: L-alanine degradation via transaminase pathway (amino-acid degradation) in Talaromyces atroroseus.
